Pectin degradation in Bipolaris victoriae FI3

Class: Glycan metabolism. Proteins placed by automatic annotation (unreviewed entries).

Sub-pathway: 2-dehydro-3-deoxy-D-gluconate from pectin
Step 1 of 5: pectinesterase (EC 3.1.1.11). Genes: COCVIDRAFT_23105 (W7ELE1), COCVIDRAFT_13986 (W7ENN7)
  [(1->4)-alpha-D-galacturonosyl methyl ester](n) + n H2O = [(1->4)-alpha-D-galacturonosyl](n) + n methanol + n H(+) [RHEA:22380]

Not placed at a step:
Other members. Genes: COCVIDRAFT_32458 (W7F1A7)
